7,8-dihydroneopterin triphosphate biosynthesis in Polaribacter atrinae

Class: Cofactor biosynthesis. Proteins placed by automatic annotation (unreviewed entries).

Sub-pathway: 7,8-dihydroneopterin triphosphate from GTP
Step 1 of 1: GTP cyclohydrolase I (EC 3.5.4.16). Genes: folE (LPB303_08775, A0A176TB04)
  GTP + H2O = 7,8-dihydroneopterin 3'-triphosphate + formate + H(+) [RHEA:17473]
